# FoxO signaling pathway - Gracilinanus agilis (agile gracile opossum)
KEGG pathway gas04068
Organism: Gracilinanus agilis (agile gracile opossum) (Eukaryotes > Animals > Mammals > Didelphimorphia)
Genes are placed on KEGG's reference pathway by orthology. The organism may not use every step.
Class: Environmental Information Processing > Signal transduction

The forkhead box O (FOXO) family of transcription factors regulates the expression of genes in cellular physiological events including apoptosis, cell-cycle control, glucose metabolism, oxidative stress resistance, and longevity. A central regulatory mechanism of FOXO proteins is phosphorylation by the serine-threonine kinase Akt/protein kinase B (Akt/PKB), downstream of phosphatidylinositol 3-kinase (PI3K), in response to insulin or several growth factors. Phosphorylation at three conserved residues results in the export of FOXO proteins from the nucleus to the cytoplasm, thereby decreasing expression of FOXO target genes. In contrast, the stress-activated c-Jun N-terminal kinase (JNK) and the energy sensing AMP-activated protein kinase (AMPK), upon oxidative and nutrient stress stimuli phosphorylate and activate FoxOs. Aside from PKB, JNK and AMPK, FOXOs are regulated by multiple players through several post-translational modifications, including phosphorylation, but also acetylation, methylation and ubiquitylation.

## Interactions and regulation (reference wiring, genes placed by orthology)
  Key: -> activation, -| inhibition, => induced expression, =| repressed expression, --- binding, -+- dissociation, ..> indirect effect, -/- lost interaction, ... state change.
  TGFB1/TGFB2/TGFB3 -> TGFBR1/TGFBR2
  TGFBR1/TGFBR2 -> SMAD3
  ADP -> STK11
  STK11 -> PRKAA1 group (PRKAA1, PRKAA2, PRKAB1, PRKAB2, PRKAG3, PRKAG2, PRKAG1); FOXO1 group (FOXO1, FOXO3, FOXO4, FOXO6, 123254607 [FOXO6]) (phosphorylation)
  PRKAA1 group -> FOXO1 group (phosphorylation)
  AMP -> STK11
  SMAD4/123253784 [SMAD4]/123254358 [SMAD4] -> SMAD3
  MAPK9/MAPK8/MAPK10 -> FOXO1 group (phosphorylation)
  STK4 -> FOXO1 group (phosphorylation)
  NLK -| FOXO1 group (phosphorylation)
  IGF1 -> IGF1R
  IGF1R -> IRS1 group (IRS1, IRS2, 123253748 [IRS2], 123246324 [IRS3])
  IRS1 group -> PIK3CD group (PIK3CD, PIK3CB, PIK3CA, PIK3R1, 123256513 [PIK3R1_2_3], 123256515 [PIK3R1_2_3])
  PIK3CD group -> Phosphatidylinositol-3,4,5-trisphosphate
  Phosphatidylinositol-3,4,5-trisphosphate -> PDPK1/123244679 [PDPK1]
  PDPK1/123244679 [PDPK1] -> CHUK/IKBKB; AKT1/AKT2/AKT3; SGK1/SGK2/123238765 [SGK3] (phosphorylation)
  SGK1/SGK2/123238765 [SGK3] -| FOXO1 group (phosphorylation)
  AKT1/AKT2/AKT3 -> CHUK/IKBKB (phosphorylation)
  AKT1/AKT2/AKT3 -| FOXO1 group (phosphorylation)
  CHUK/IKBKB -| FOXO1 group (phosphorylation)
  CHUK/IKBKB -| PTEN
  PTEN -| Phosphatidylinositol-3,4,5-trisphosphate (dephosphorylation)
  INS -> INSR
  INSR -> IRS1 group
  SETD7 -| FOXO1 group (methylation)
  L-Glutamate -> GRM1
  GRM1 --- HOMER3 group (HOMER3, HOMER2, HOMER1, 123256789 [HOMER]); AGAP2
  HOMER3 group -> PIK3CD group (indirect effect)
  AGAP2 -> PIK3CD group (indirect effect)
  IL6 -> STAT3 (indirect effect)
  STAT3 -> FOXO1 group
  IL10 -> STAT3 (indirect effect)
  CSNK1E -> FOXO1 group (phosphorylation)
  MAPK13 group (MAPK13, MAPK14, MAPK11, MAPK12) -> FOXO1 group (phosphorylation)
  CDK2 -| FOXO1 group (phosphorylation)
  PRMT1 -> FOXO1 group (methylation)
  USP7 -| FOXO1 group
  FOXO1 group => CCNB1/CCNB2/CCNB3; CCND2; CCNG2; 123231247 [CDKN2B]/123231248 [CDKN2B]; CDKN2D; CDKN1A; CDKN1B; RBL2; PLK1 group (PLK1, PLK2, PLK3, PLK4); GADD45B/GADD45G/GADD45A; FASLG; BCL2L11; BNIP3; ATG12; GABARAPL2 group (GABARAPL2, GABARAPL1, GABARAP, 123237778 [GABARAP]); CAT; SOD2; ATM; PCK1/PCK2; G6PC2/G6PC1/G6PC3; IL7R; KLF2; S1PR1/S1PR4; RAG1/RAG2; FBXO25/FBXO32; DEPP1
  EGF -> EGFR
  EGFR -> GRB2
  GRB2 -> SOS2/SOS1
  SOS2/SOS1 -> KRAS group (KRAS, NRAS, 123251828 [KRAS], 123232515 [NRAS])
  KRAS group -> BRAF/RAF1/ARAF
  BRAF/RAF1/ARAF -> MAP2K1/MAP2K2 (phosphorylation)
  MAP2K1/MAP2K2 -> MAPK3/MAPK1 (phosphorylation)
  MAPK3/MAPK1 -| FOXO1 group (phosphorylation)

## Genes
  MAPK3 (123230857): mitogen-activated protein kinase 3 [K04371; EC 2.7.11.24]
  TGFBR1 (123231024): TGF-beta receptor type-1 [K04674; EC 2.7.11.30]
  PLK1 (123231080): serine/threonine-protein kinase PLK1 [K06631; EC 2.7.11.21]
  123231247: cyclin-dependent kinase inhibitor 2B [K04685]
  123231248: cyclin-dependent kinase inhibitor 2B [K04685]
  PLK2 (123231469): serine/threonine-protein kinase PLK2 isoform X1 [K08861; EC 2.7.11.21]
  PDPK1 (123231496): 3-phosphoinositide-dependent protein kinase 1 [K06276; EC 2.7.11.1]
  SKP2 (123231512): S-phase kinase-associated protein 2 [K03875]
  IL7R (123231515): interleukin-7 receptor subunit alpha [K05072]
  CREBBP (123231726): CREB-binding protein [K04498; EC 2.3.1.48]
  KLF2 (123232197): Krueppel-like factor 2 [K17845]
  GADD45B (123232226): growth arrest and DNA damage-inducible protein GADD45 beta [K04402]
  HOMER3 (123232243): homer protein homolog 3 isoform X1 [K15010]
  S1PR4 (123232266): sphingosine 1-phosphate receptor 4 [K04293]
  PRKAB1 (123232400): 5'-AMP-activated protein kinase subunit beta-1 [K07199]
  123232515: GTPase NRas-like [K07828]
  USP7 (123232903): ubiquitin carboxyl-terminal hydrolase 7 [K11838; EC 3.4.19.12]
  DEPP1 (123232990): protein DEPP1 [K27679]
  PTEN (123233053): phosphatidylinositol 3,4,5-trisphosphate 3-phosphatase and dual-specificity protein phosphatase PTEN [K01110; EC 3.1.3.16, 3.1.3.48, 3.1.3.67]
  IKBKB (123233417): inhibitor of nuclear factor kappa-B kinase subunit beta [K07209; EC 2.7.11.10]
  SOS2 (123233974): son of sevenless homolog 2 [K03099]
  BNIP3 (123234407): BCL2/adenovirus E1B 19 kDa protein-interacting protein 3 [K15464]
  SIRT1 (123234414): NAD-dependent protein deacetylase sirtuin-1 [K11411; EC 2.3.1.286]
  GABARAPL2 (123234573): gamma-aminobutyric acid receptor-associated protein-like 2 [K08341]
  ATG12 (123235671): ubiquitin-like protein ATG12 isoform X1 [K08336]
  TGFB3 (123235863): transforming growth factor beta-3 proprotein [K13377]
  CCNB2 (123236114): G2/mitotic-specific cyclin-B2 [K21770]
  CHUK (123236476): inhibitor of nuclear factor kappa-B kinase subunit alpha [K04467; EC 2.7.11.10]
  SOS1 (123236829): son of sevenless homolog 1 isoform X1 [K03099]
  PIK3R1 (123236876): phosphatidylinositol 3-kinase regulatory subunit alpha isoform X1 [K02649]
  BCL2L11 (123236931): bcl-2-like protein 11 [K16341]
  FBXO25 (123237016): F-box only protein 25 isoform X1 [K10305]
  STK4 (123237114): serine/threonine-protein kinase 4 [K04411]
  PCK1 (123237147): phosphoenolpyruvate carboxykinase, cytosolic [GTP] [K01596; EC 4.1.1.32]
  RBL2 (123237309): retinoblastoma-like protein 2 isoform X1 [K16332]
  PRKAA1 (123237312): 5'-AMP-activated protein kinase catalytic subunit alpha-1 isoform X1 [K07198; EC 2.7.11.31]
  SGK2 (123237421): serine/threonine-protein kinase Sgk2 [K13303; EC 2.7.11.1]
  MAPK9 (123237465): mitogen-activated protein kinase 9 isoform X1 [K04440; EC 2.7.11.24]
  AKT1 (123237620): RAC-alpha serine/threonine-protein kinase [K04456; EC 2.7.11.1]
  SMAD4 (123237642): mothers against decapentaplegic homolog 4 [K04501]
  123237778: GABA(A) receptor-associated protein [K08341]
  PCK2 (123237978): phosphoenolpyruvate carboxykinase [GTP], mitochondrial [K01596; EC 4.1.1.32]
  SMAD3 (123238038): mothers against decapentaplegic homolog 3 isoform X1 [K23605]
  MAP2K1 (123238040): dual specificity mitogen-activated protein kinase kinase 1 [K04368; EC 2.7.12.2]
  IGF1R (123238083): insulin-like growth factor 1 receptor [K05087; EC 2.7.10.1]
  HOMER2 (123238117): homer protein homolog 2 isoform X1 [K15010]
  MAPK8 (123238271): mitogen-activated protein kinase 8 [K04440; EC 2.7.11.24]
  123238765: serine/threonine-protein kinase Sgk3 isoform X1 [K13304; EC 2.7.11.1]
  G6PC2 (123239267): glucose-6-phosphatase 2 [K01084; EC 3.1.3.9]
  RAF1 (123239466): RAF proto-oncogene serine/threonine-protein kinase isoform X1 [K04366; EC 2.7.11.1]
  PRKAG3 (123240152): 5'-AMP-activated protein kinase subunit gamma-3 [K07200]
  PIK3CD (123240288): phosphatidylinositol 4,5-bisphosphate 3-kinase catalytic subunit delta isoform [K00922; EC 2.7.1.153]
  FOXO6 (123241054): forkhead box protein O6 [K17847]
  FOXO1 (123241253): forkhead box protein O1 [K07201]
  FBXO32 (123241338): F-box only protein 32 isoform X1 [K10305]
  ATM (123241475): serine-protein kinase ATM isoform X1 [K04728; EC 2.7.11.1]
  CDKN2D (123242274): cyclin-dependent kinase 4 inhibitor D [K06623]
  PIK3CB (123242322): phosphatidylinositol 4,5-bisphosphate 3-kinase catalytic subunit beta isoform isoform X1 [K00922; EC 2.7.1.153]
  IRS2 (123242631): insulin receptor substrate 2 [K07187]
  IRS1 (123242758): insulin receptor substrate 1 [K16172]
  PIK3CA (123242831): phosphatidylinositol 4,5-bisphosphate 3-kinase catalytic subunit alpha isoform [K00922; EC 2.7.1.153]
  AKT2 (123242998): RAC-beta serine/threonine-protein kinase isoform X1 [K04456; EC 2.7.11.1]
  MAP2K2 (123243007): dual specificity mitogen-activated protein kinase kinase 2 [K04369; EC 2.7.12.2]
  STK11 (123243678): serine/threonine-protein kinase STK11 [K07298; EC 2.7.11.1]
  PLK3 (123243731): serine/threonine-protein kinase PLK3 [K08862; EC 2.7.11.21]
  CDKN1A (123243800): cyclin-dependent kinase inhibitor 1 [K06625]
  MAPK13 (123243860): mitogen-activated protein kinase 13 [K04441; EC 2.7.11.24]
  S1PR1 (123243964): sphingosine 1-phosphate receptor 1 [K04288]
  G6PC1 (123244164): glucose-6-phosphatase catalytic subunit 1 [K01084; EC 3.1.3.9]
  NLK (123244374): serine/threonine-protein kinase NLK [K04468; EC 2.7.11.24]
  SLC2A4 (123244446): solute carrier family 2, facilitated glucose transporter member 4 isoform X1 [K07191]
  123244679: 3-phosphoinositide-dependent protein kinase 1-like [K06276; EC 2.7.11.1]
  G6PC3 (123244837): glucose-6-phosphatase 3 [K01084; EC 3.1.3.9]
  MAPK14 (123245414): mitogen-activated protein kinase 14 isoform X1 [K04441; EC 2.7.11.24]
  GRB2 (123245523): growth factor receptor-bound protein 2 [K04364]
  MAPK1 (123245714): mitogen-activated protein kinase 1 isoform X1 [K04371; EC 2.7.11.24]
  FASLG (123245896): LOW QUALITY PROTEIN: tumor necrosis factor ligand superfamily member 6 [K04389]
  IL10 (123245974): interleukin-10 [K05443]
  123246324: insulin receptor substrate 3 [K17445]
  GRM1 (123246629): metabotropic glutamate receptor 1 [K04603]
  STAT3 (123246960): signal transducer and activator of transcription 3 isoform X1 [K04692]
  SOD2 (123246968): superoxide dismutase [Mn], mitochondrial [K04564; EC 1.15.1.1]
  PRKAA2 (123247110): 5'-AMP-activated protein kinase catalytic subunit alpha-2 [K07198; EC 2.7.11.31]
  NRAS (123247194): GTPase NRas [K07828]
  PRKAB2 (123247235): 5'-AMP-activated protein kinase subunit beta-2 isoform X1 [K07199]
  AKT3 (123247425): RAC-gamma serine/threonine-protein kinase [K04456; EC 2.7.11.1]
  EGFR (123247456): epidermal growth factor receptor [K04361; EC 2.7.10.1]
  FOXO3 (123247693): forkhead box protein O3 [K09408]
  TGFB2 (123247856): transforming growth factor beta-2 proprotein [K13376]
  SGK1 (123247938): serine/threonine-protein kinase Sgk1 isoform X1 [K13302; EC 2.7.11.1]
  CDKN1B (123248489): cyclin-dependent kinase inhibitor 1B [K06624]
  PRKAG2 (123248612): 5'-AMP-activated protein kinase subunit gamma-2 isoform X1 [K07200]
  MAPK11 (123248655): mitogen-activated protein kinase 11 isoform X1 [K04441; EC 2.7.11.24]
  KRAS (123248684): GTPase KRas isoform X1 [K07827]
  MDM2 (123248749): E3 ubiquitin-protein ligase Mdm2 isoform X1 [K06643; EC 2.3.2.27]
  PRKAG1 (123248894): 5'-AMP-activated protein kinase subunit gamma-1 isoform X1 [K07200]
  GABARAPL1 (123248924): gamma-aminobutyric acid receptor-associated protein-like 1 [K08341]
  AGAP2 (123248927): arf-GAP with GTPase, ANK repeat and PH domain-containing protein 2 isoform X1 [K17848]
  CDK2 (123248961): cyclin-dependent kinase 2 isoform X1 [K02206; EC 2.7.11.22]
  BRAF (123249501): serine/threonine-protein kinase B-raf isoform X1 [K04365; EC 2.7.11.1]
  TGFBR2 (123249688): TGF-beta receptor type-2 [K04388; EC 2.7.11.30]
  EP300 (123250301): histone acetyltransferase p300 [K04498; EC 2.3.1.48]
  CSNK1E (123250350): casein kinase I isoform X1 [K08960; EC 2.7.11.1]
  IGF1 (123250427): insulin-like growth factor I isoform X1 [K05459]
  MAPK12 (123250672): mitogen-activated protein kinase 12 isoform X1 [K04441; EC 2.7.11.24]
  CCND2 (123250729): G1/S-specific cyclin-D2 [K10151]
  GADD45G (123251065): growth arrest and DNA damage-inducible protein GADD45 gamma [K04402]
  MAPK10 (123251179): mitogen-activated protein kinase 10 isoform X1 [K04440; EC 2.7.11.24]
  PLK4 (123251181): LOW QUALITY PROTEIN: serine/threonine-protein kinase PLK4 [K08863; EC 2.7.11.21]
  CCNG2 (123251583): cyclin-G2 [K10146]
  HOMER1 (123251630): homer protein homolog 1 [K15010]
  CCNB1 (123251651): G2/mitotic-specific cyclin-B1 [K05868]
  123251828: GTPase KRas [K07827]
  123251829: LOW QUALITY PROTEIN: E3 ubiquitin-protein ligase Mdm2-like [K06643; EC 2.3.2.27]
  SETD7 (123252357): histone-lysine N-methyltransferase SETD7 [K11431; EC 2.1.1.364]
  RAG2 (123252944): V(D)J recombination-activating protein 2 [K10988]
  CAT (123253053): catalase [K03781; EC 1.11.1.6]
  EGF (123253141): pro-epidermal growth factor isoform X1 [K04357]
  ARAF (123253593): serine/threonine-protein kinase A-Raf isoform X1 [K08845; EC 2.7.11.1]
  CCNB3 (123253700): G2/mitotic-specific cyclin-B3 [K21771]
  123253748: insulin receptor substrate 2 [K07187]
  123253784: mothers against decapentaplegic homolog 4 [K04501]
  123254358: mothers against decapentaplegic homolog 4 [K04501]
  FOXO4 (123254556): forkhead box protein O4 [K12358]
  123254607: forkhead box protein O6 [K17847]
  RAG1 (123254767): V(D)J recombination-activating protein 1 [K10628; EC 2.3.2.27]
  IL6 (123255152): interleukin-6 [K05405]
  GABARAP (123255324): GABA(A) receptor-associated protein [K08341]
  FOXG1 (123255695): forkhead box protein G1 [K09385]
  GADD45A (123255768): growth arrest and DNA damage-inducible protein GADD45 alpha isoform X1 [K04402]
  TGFB1 (123256028): transforming growth factor beta-1 proprotein [K13375]
  INS (123256044): insulin [K04526]
  PRMT1 (123256099): protein arginine N-methyltransferase 1 [K11434; EC 2.1.1.319]
  123256513: phosphoinositide-3-kinase regulatory subunit alpha/beta/delta [K02649]
  123256515: phosphoinositide-3-kinase regulatory subunit alpha/beta/delta [K02649]
  123256789: semaphorin-4D-like [K15010]
  INSR (123256825): insulin receptor [K04527; EC 2.7.10.1]

## Compounds on the reference map, across all species
ADP; AMP; L-Glutamate; D-Glucose; Phosphatidylinositol-3,4,5-trisphosphate

## Related pathways
  Glycolysis / Gluconeogenesis; Citrate cycle (TCA cycle); Oxidative phosphorylation; MAPK signaling pathway; Cell cycle; Ubiquitin mediated proteolysis; Autophagy - animal; PI3K-Akt signaling pathway; Apoptosis; TGF-beta signaling pathway; JAK-STAT signaling pathway; Insulin signaling pathway
